Organism: Tripterygium wilfordii
Source: MapMan bin assignment (PLAZA 5.0)

Genes assigned to this bin (4):
TWI75G0565, TWI56G1341, TWI79G0276, TWI53G0807

MapMan bin: Lipid metabolism > lipid degradation > sphingolipid degradation > ceramidase activities > neutral ceramidase (NCER)
Identifier: 5.7.5.2.1
Parent bin: Lipid metabolism > lipid degradation > sphingolipid degradation > ceramidase activities
